# Fluorobenzoate degradation - Candidatus Chlorohelix allophototropha
KEGG pathway call00364
Organism: Candidatus Chlorohelix allophototropha (Prokaryotes > Bacteria > Chloroflexota > Chlorohelix)
Projected from a reference pathway through KEGG orthologs, so not all of it need apply to this organism.
Class: Metabolism > Xenobiotics biodegradation and metabolism

Reactions:
  5-Fluoromuconolactone => 2-Maleylacetate. 5-Fluoromuconolactone + H2O <=> 2-Maleylacetate + Hydrofluoric acid (R08120, EC 3.1.1.45). Catalysed by carboxymethylenebutenolidase: OZ401_000514, OZ401_001433.
  4-Fluoromuconolactone => 2-Maleylacetate. 4-Fluoromuconolactone + H2O <=> 2-Maleylacetate + Hydrofluoric acid (R08121, EC 3.1.1.45). Catalysed by carboxymethylenebutenolidase: OZ401_000514, OZ401_001433.
